A KEGG organism pathway
Organism: Kangiella aquimarina (Prokaryotes > Bacteria > other Gammaproteobacteria > Kangiella)
Projected from a reference pathway through KEGG orthologs, so not all of it need apply to this organism.
Only part of this genome's gene assignments is listed here.

## Reactions
* Succinate + Quinone => Fumarate + Hydroquinone. Quinone + Succinate <=> Hydroquinone + Fumarate (R02164, EC 1.3.5.1). Catalysed by succinate dehydrogenase flavoprotein subunit: sdhA (SR900_06995); succinate dehydrogenase iron-sulfur subunit: SR900_07000; succinate dehydrogenase cytochrome b subunit: sdhC (SR900_06985); succinate dehydrogenase membrane anchor subunit: sdhD (SR900_06990).
* Ubiquinone + NADH + H+ => Ubiquinol + NAD+. Ubiquinone + NADH + H+ + 4 H+ <=> Ubiquinol + NAD+ + 4 H+ (R11945, EC 7.1.1.2). Catalysed by NADH-quinone oxidoreductase subunit A: ndhC (SR900_00635); NADH-quinone oxidoreductase subunit B: SR900_00630; NADH-quinone oxidoreductase subunit C: SR900_00625; NADH-quinone oxidoreductase subunit D: SR900_00620; NADH-quinone oxidoreductase subunit E: nuoE (SR900_00615); NADH-quinone oxidoreductase subunit F: nuoF (SR900_00610); NADH-quinone oxidoreductase subunit G: nuoG (SR900_00605); NADH-quinone oxidoreductase subunit H: nuoH (SR900_00600); NADH-quinone oxidoreductase subunit I: nuoI (SR900_00595); NADH-quinone oxidoreductase subunit J: SR900_00590; NADH-quinone oxidoreductase subunit K: nuoK (SR900_00585); NADH-quinone oxidoreductase subunit L: nuoL (SR900_00580); NADH-quinone oxidoreductase subunit M: SR900_00575; NADH-quinone oxidoreductase subunit N: nuoN (SR900_00570).

## Other genes on the map
* ccoN (SR900_11955): cytochrome-c oxidase, cbb3-type subunit I [K00404; EC 7.1.1.9]
* ccoO (SR900_11950): cytochrome c oxidase cbb3-type subunit II [K00405]
* ccoP (SR900_11940): cytochrome c oxidase cbb3-type subunit III [K00406]
* petA (SR900_08210): ubiquinol-cytochrome c reductase iron-sulfur subunit [K00411; EC 7.1.1.8]
* petA (SR900_11290): ubiquinol-cytochrome c reductase iron-sulfur subunit [K00411; EC 7.1.1.8]
* SR900_11285: cytochrome bc complex cytochrome b subunit [K00412]
* SR900_06130: cytochrome ubiquinol oxidase subunit I [K00425; EC 7.1.1.7]
* cydB (SR900_06135): cytochrome d ubiquinol oxidase subunit II [K00426; EC 7.1.1.7]
* ppk1 (SR900_10255): polyphosphate kinase 1 [K00937; EC 2.7.4.1]
* ppa (SR900_11645): inorganic diphosphatase [K01507; EC 3.6.1.1]
* atpB (SR900_01880): F-type H+-transporting ATPase subunit a [K02108]
* atpE (SR900_01885): F-type H+-transporting ATPase subunit c [K02110]
* atpA (SR900_01900): F0F1 ATP synthase subunit alpha [K02111; EC 7.1.2.2, 7.2.2.1]
* atpD (SR900_01910): F0F1 ATP synthase subunit beta [K02112; EC 7.1.2.2, 7.2.2.1]
* SR900_01915: F0F1 ATP synthase subunit epsilon [K02114]
* atpG (SR900_01905): F-type H+-transporting ATPase subunit gamma [K02115]
* cyoE (SR900_03295): heme o synthase [K02257; EC 2.5.1.141]
* SR900_03290: COX15/CtaA family protein [K02259; EC 1.17.99.9]
* ctaD (SR900_00680): cytochrome c oxidase subunit I [K02274; EC 7.1.1.9]
* coxB (SR900_00685): cytochrome c oxidase subunit II [K02275; EC 7.1.1.9]
* SR900_00670: cytochrome c oxidase subunit 3 [K02276; EC 7.1.1.9]

The pathway described above: Oxidative phosphorylation - Kangiella aquimarina
KEGG pathway kam00190
Class: Metabolism > Energy metabolism

## Modules complete in this genome
* Cytochrome c oxidase, cbb3-type (M00156)
* NADH:quinone oxidoreductase, prokaryotes (M00144)
* Succinate dehydrogenase, prokaryotes (M00149)
* Cytochrome bc1 complex respiratory unit (M00151)
* Cytochrome c oxidase, prokaryotes (M00155)
* F-type ATPase, prokaryotes and chloroplasts (M00157)
